Pathway: Oxidative phosphorylation - Nocardia vulneris
KEGG pathway nvu00190
Organism: Nocardia vulneris (Prokaryotes > Bacteria > Actinomycetota > Nocardia)
Derived from the reference map by orthology, which does not show that the pathway is active here.
Only part of this genome's gene assignments is listed here.
Class: Metabolism > Energy metabolism

## Reactions
Succinate + Quinone => Fumarate + Hydroquinone. Quinone + Succinate <=> Hydroquinone + Fumarate (R02164, EC 1.3.5.1). Catalysed by succinate dehydrogenase iron-sulfur subunit: V7968_06965, V7968_12770; succinate dehydrogenase cytochrome b subunit: sdhC (V7968_12785); succinate dehydrogenase membrane anchor subunit: V7968_12780.
Ubiquinone + NADH + H+ => Ubiquinol + NAD+. Ubiquinone + NADH + H+ + 4 H+ <=> Ubiquinol + NAD+ + 4 H+ (R11945, EC 7.1.1.2). Catalysed by NADH-quinone oxidoreductase subunit D: nuoD (V7968_28410); NADH-quinone oxidoreductase subunit E: nuoE (V7968_28405); NADH-quinone oxidoreductase subunit F: nuoF (V7968_28400); NADH-quinone oxidoreductase subunit G: V7968_28395; NADH-quinone oxidoreductase subunit I: nuoI (V7968_28385); NADH-quinone oxidoreductase subunit K: nuoK (V7968_28375); NADH-quinone oxidoreductase subunit L: nuoL (V7968_28370); NADH-quinone oxidoreductase subunit N: nuoN (V7968_28360).

## Other genes on the map
cydB (V7968_10710): cytochrome bd ubiquinol oxidase subunit II [K00426; EC 7.1.1.7]
atpB (V7968_13640): F-type H+-transporting ATPase subunit a [K02108]
atpB (V7968_40710): F-type H+-transporting ATPase subunit a [K02108]
atpB (V7968_41330): F-type H+-transporting ATPase subunit a [K02108]
V7968_13650: F0F1 ATP synthase subunit B [K02109]
V7968_41320: F0F1 ATP synthase subunit B [K02109]
atpA (V7968_13660): F-type H+/Na+-transporting ATPase subunit alpha [K02111; EC 7.1.2.2, 7.2.2.1]
atpD (V7968_13670): F-type H+/Na+-transporting ATPase subunit beta [K02112; EC 7.1.2.2, 7.2.2.1]
V7968_13655: F0F1 ATP synthase subunit delta [K02113]
ctaD (V7968_29865): cytochrome c oxidase subunit I [K02274; EC 7.1.1.9]
ctaD (V7968_40015): cytochrome c oxidase subunit I [K02274; EC 7.1.1.9]
ctaD (V7968_42190): cytochrome c oxidase subunit I [K02274; EC 7.1.1.9]
V7968_19145: cytochrome c oxidase subunit II [K02275; EC 7.1.1.9]
V7968_19280: ubiquinol-cytochrome c reductase iron-sulfur subunit [K03890; EC 7.1.1.8]
V7968_19150: cytochrome c oxidase subunit 4 [K27109; EC 7.1.1.9]

## Modules complete in this genome
Succinate dehydrogenase, prokaryotes (M00149)
Cytochrome bc1 complex respiratory unit (M00151)
Cytochrome c oxidase, prokaryotes (M00155)
F-type ATPase, prokaryotes and chloroplasts (M00157)
